Organism: Spirosoma sordidisoli. Proteins placed by automatic annotation (unreviewed entries).

Member: 3-hydroxyacyl-CoA dehydrogenase (EC 1.1.1.35). Genes: EQG79_25270 (A0A4Q2UKR5), EQG79_17015 (A0A4V1RW56)
  a (3S)-3-hydroxyacyl-CoA + NAD(+) = a 3-oxoacyl-CoA + NADH + H(+) [RHEA:22432]
Other members. Genes: EQG79_11040 (A0A4Q2UM98)

Pathway: fatty acid beta-oxidation (lipid metabolism) in Spirosoma sordidisoli.
